Glycolysis / Gluconeogenesis - Desulfobulbus propionicus
KEGG pathway dpr00010
Organism: Desulfobulbus propionicus (Prokaryotes > Bacteria > Thermodesulfobacteriota > Desulfobulbus)
The steps and any description are KEGG's general ones. This genome's genes are matched to them by orthology.
Class: Metabolism > Carbohydrate metabolism

Glycolysis is the process of converting glucose into pyruvate and generating small amounts of ATP (energy) and NADH (reducing power). It is a central pathway that produces important precursor metabolites: six-carbon compounds of glucose-6P and fructose-6P and three-carbon compounds of glycerone-P, glyceraldehyde-3P, glycerate-3P, phosphoenolpyruvate, and pyruvate. Acetyl-CoA, another important precursor metabolite, is produced by oxidative decarboxylation of pyruvate. When the enzyme genes of this pathway are examined in completely sequenced genomes, the reaction steps of three-carbon compounds from glycerone-P to pyruvate form a conserved core module, which is found in almost all organisms and which sometimes contains operon structures in bacterial genomes. Gluconeogenesis is a synthesis pathway of glucose from noncarbohydrate precursors. It is essentially a reversal of glycolysis with minor variations of alternative paths.

## Glycolysis (Embden-Meyerhof pathway), glucose => pyruvate (module M00001, complete in this genome)
Step 1: alpha-D-Glucose => alpha-D-Glucose 6-phosphate. ATP + alpha-D-Glucose <=> ADP + alpha-D-Glucose 6-phosphate (R01786, EC 2.7.1.2). Catalysed by glucokinase: Despr_0048.
Step 2: alpha-D-Glucose 6-phosphate <=> D-Fructose 6-phosphate (R13199, EC 5.3.1.9). Catalysed by glucose-6-phosphate isomerase: Despr_2939.
Step 3: D-Fructose 6-phosphate => D-Fructose 1,6-bisphosphate. ATP + D-Fructose 6-phosphate <=> ADP + D-Fructose 1,6-bisphosphate (R00756, EC 2.7.1.11). Catalysed by ATP-dependent phosphofructokinase / diphosphate-dependent phosphofructokinase: Despr_0612, Despr_2594.
Step 4: D-Fructose 1,6-bisphosphate <=> Glycerone phosphate + D-Glyceraldehyde 3-phosphate (R01068, EC 4.1.2.13). Catalysed by fructose-bisphosphate aldolase, class II: Despr_0730, Despr_2468.
Step 5: Glycerone phosphate <=> D-Glyceraldehyde 3-phosphate. D-Glyceraldehyde 3-phosphate <=> Glycerone phosphate (R01015, EC 5.3.1.1). Catalysed by triosephosphate isomerase (TIM): Despr_0319, Despr_3149.
Step 6: D-Glyceraldehyde 3-phosphate <=> 3-Phospho-D-glyceroyl phosphate. D-Glyceraldehyde 3-phosphate + Orthophosphate + NAD+ <=> 3-Phospho-D-glyceroyl phosphate + NADH + H+ (R01061, EC 1.2.1.12). Catalysed by glyceraldehyde 3-phosphate dehydrogenase (phosphorylating): Despr_2977, Despr_3152.
Step 7: 3-Phospho-D-glyceroyl phosphate <=> 3-Phospho-D-glycerate. ATP + 3-Phospho-D-glycerate <=> ADP + 3-Phospho-D-glyceroyl phosphate (R01512, EC 2.7.2.3). Catalysed by phosphoglycerate kinase: Despr_3150.
Step 8: 3-Phospho-D-glycerate <=> 2-Phospho-D-glycerate. 2-Phospho-D-glycerate <=> 3-Phospho-D-glycerate (R01518, EC 5.4.2.12). Catalysed by 2,3-bisphosphoglycerate-independent phosphoglycerate mutase: Despr_0889; 2,3-bisphosphoglycerate-independent phosphoglycerate mutase: Despr_2570.
Step 9: 2-Phospho-D-glycerate <=> Phosphoenolpyruvate. 2-Phospho-D-glycerate <=> Phosphoenolpyruvate + H2O (R00658, EC 4.2.1.11). Catalysed by enolase 1/2/3: Despr_2198.
Step 10: Phosphoenolpyruvate => Pyruvate. ATP + Pyruvate <=> ADP + Phosphoenolpyruvate (R00200, EC 2.7.1.40). Catalysed by pyruvate kinase: Despr_2980, Despr_3256.

## Gluconeogenesis, oxaloacetate => fructose-6P (module M00003, complete in this genome)
Step 1: Oxaloacetate => Phosphoenolpyruvate. GTP + Oxaloacetate <=> GDP + Phosphoenolpyruvate + CO2 (R00431, EC 4.1.1.32). Catalysed by phosphoenolpyruvate carboxykinase (GTP): Despr_3255. Alternatively: ITP + Oxaloacetate <=> IDP + Phosphoenolpyruvate + CO2 (R00726, EC 4.1.1.32). Catalysed by phosphoenolpyruvate carboxykinase (GTP): Despr_3255.
Step 2: Phosphoenolpyruvate <=> 2-Phospho-D-glycerate. Reaction R00658 (Despr_2198), as in step 9 of module M00001.
Step 3: 2-Phospho-D-glycerate <=> 3-Phospho-D-glycerate. Reaction R01518 (Despr_0889, Despr_2570), as in step 8 of module M00001.
Step 4: 3-Phospho-D-glycerate <=> 3-Phospho-D-glyceroyl phosphate. Reaction R01512 (Despr_3150), as in step 7 of module M00001.
Step 5: 3-Phospho-D-glyceroyl phosphate <=> D-Glyceraldehyde 3-phosphate. Reaction R01061 (Despr_2977, Despr_3152), as in step 6 of module M00001.
Step 6: D-Glyceraldehyde 3-phosphate <=> Glycerone phosphate. Reaction R01015 (Despr_0319, Despr_3149), as in step 5 of module M00001.
Step 7: Glycerone phosphate + D-Glyceraldehyde 3-phosphate <=> D-Fructose 1,6-bisphosphate. Reaction R01068 (Despr_0730, Despr_2468), as in step 4 of module M00001.
Step 8: D-Fructose 1,6-bisphosphate => D-Fructose 6-phosphate. D-Fructose 1,6-bisphosphate + H2O <=> D-Fructose 6-phosphate + Orthophosphate (R00762, EC 3.1.3.11). Catalysed by fructose-1,6-bisphosphatase I: Despr_2312.

## Pyruvate oxidation, pyruvate => acetyl-CoA (module M00307, complete in this genome)
Step 1: Pyruvate + Thiamin diphosphate => 2-(alpha-Hydroxyethyl)thiamine diphosphate. Pyruvate + Thiamin diphosphate <=> 2-(alpha-Hydroxyethyl)thiamine diphosphate + CO2 (R00014, EC 1.2.4.1). Catalysed by pyruvate dehydrogenase E1 component subunit alpha: Despr_1501; pyruvate dehydrogenase E1 component subunit beta: Despr_1500.
Step 2: 2-(alpha-Hydroxyethyl)thiamine diphosphate + Enzyme N6-(lipoyl)lysine <=> [Dihydrolipoyllysine-residue acetyltransferase] S-acetyldihydrolipoyllysine + Thiamin diphosphate (R03270, EC 1.2.4.1). Catalysed by pyruvate dehydrogenase E1 component subunit alpha: Despr_1501; pyruvate dehydrogenase E1 component subunit beta: Despr_1500.
Step 3: [Dihydrolipoyllysine-residue acetyltransferase] S-acetyldihydrolipoyllysine <=> Acetyl-CoA + Enzyme N6-(dihydrolipoyl)lysine. Acetyl-CoA + Enzyme N6-(dihydrolipoyl)lysine <=> CoA + [Dihydrolipoyllysine-residue acetyltransferase] S-acetyldihydrolipoyllysine (R02569, EC 2.3.1.12). Catalysed by pyruvate dehydrogenase E2 component (dihydrolipoyllysine-residue acetyltransferase): Despr_1499.
- Alternative to steps 1-3: Pyruvate => Acetyl-CoA. Pyruvate + CoA + NAD+ <=> Acetyl-CoA + CO2 + NADH + H+ (R00209, EC 1.2.1.104). Catalysed by pyruvate dehydrogenase E1 component subunit alpha: Despr_1501; pyruvate dehydrogenase E1 component subunit beta: Despr_1500; dihydrolipoyl dehydrogenase: Despr_2995; pyruvate dehydrogenase E2 component (dihydrolipoyllysine-residue acetyltransferase): Despr_1499. Alternatively: 2 Reduced ferredoxin + Acetyl-CoA + CO2 + 2 H+ <=> 2 Oxidized ferredoxin + Pyruvate + CoA (R01196, EC 1.2.7.1, 1.2.7.11). Catalysed by 2-oxoglutarate/2-oxoacid ferredoxin oxidoreductase subunit alpha: Despr_0055, Despr_1356, Despr_1765; 2-oxoglutarate/2-oxoacid ferredoxin oxidoreductase subunit beta: Despr_0056, Despr_1355, Despr_1766; pyruvate-ferredoxin/flavodoxin oxidoreductase: Despr_2558. Alternatively: Pyruvate + CoA + Oxidized flavodoxin <=> Acetyl-CoA + CO2 + Reduced flavodoxin (R10866, EC 1.2.8.1). Catalysed by pyruvate-ferredoxin/flavodoxin oxidoreductase: Despr_2558.
Step 4: Enzyme N6-(dihydrolipoyl)lysine <=> Enzyme N6-(lipoyl)lysine. Enzyme N6-(dihydrolipoyl)lysine + NAD+ <=> Enzyme N6-(lipoyl)lysine + NADH + H+ (R07618, EC 1.8.1.4). Catalysed by dihydrolipoyl dehydrogenase: Despr_2995.

## Further reactions
- beta-D-Glucose => beta-D-Glucose 6-phosphate. ATP + beta-D-Glucose <=> ADP + beta-D-Glucose 6-phosphate (R01600, EC 2.7.1.2). Catalysed by glucokinase: Despr_0048.
- alpha-D-Glucose 6-phosphate <=> beta-D-Glucose 6-phosphate (R02739, EC 5.3.1.9). Catalysed by glucose-6-phosphate isomerase: Despr_2939.
- alpha-D-Glucose 6-phosphate <=> beta-D-Fructose 6-phosphate (R02740, EC 5.3.1.9). Catalysed by glucose-6-phosphate isomerase: Despr_2939.
- D-Fructose 6-phosphate <=> D-Fructose 1,6-bisphosphate. Diphosphate + D-Fructose 6-phosphate <=> Orthophosphate + D-Fructose 1,6-bisphosphate (R00764, EC 2.7.1.90). Catalysed by ATP-dependent phosphofructokinase / diphosphate-dependent phosphofructokinase: Despr_0612, Despr_2594.
- Pyruvate <=> Phosphoenolpyruvate. ATP + Pyruvate + H2O <=> AMP + Phosphoenolpyruvate + Orthophosphate (R00199, EC 2.7.9.2). Catalysed by pyruvate, water dikinase: Despr_2042, Despr_2813, Despr_2865, Despr_2867, Despr_2873.
- Pyruvate <=> Phosphoenolpyruvate. ATP + Pyruvate + Orthophosphate <=> AMP + Phosphoenolpyruvate + Diphosphate (R00206, EC 2.7.9.1). Catalysed by pyruvate, orthophosphate dikinase: Despr_2696.
- Acetyl-CoA => Acetate. ATP + Acetate + CoA <=> ADP + Acetyl-CoA + Orthophosphate (R00229, EC 6.2.1.13). Catalysed by acetate---CoA ligase (ADP-forming): Despr_2267.
- Acetate => Acetyl-CoA. ATP + Acetate + CoA <=> AMP + Diphosphate + Acetyl-CoA (R00235, EC 6.2.1.1). Catalysed by acetyl-CoA synthetase: Despr_1502.
- Ethanol <=> Acetaldehyde. Ethanol + NADP+ <=> Acetaldehyde + NADPH + H+ (R00746, EC 1.1.1.2). Catalysed by alcohol dehydrogenase (NADP+): Despr_0031.
- Ethanol <=> Acetaldehyde. Ethanol + NAD+ <=> Acetaldehyde + NADH + H+ (R00754, EC 1.1.1.1). Catalysed by alcohol dehydrogenase: Despr_1637, Despr_2089.

## Other genes on the map
- Despr_2672: acetyl-coenzyme

## Modules complete in this genome
- Glycolysis, core module involving three-carbon compounds (M00002)
- Gluconeogenesis, oxaloacetate => fructose-6P (M00003)
- Glycolysis (Embden-Meyerhof pathway), glucose => pyruvate (M00001)
- Pyruvate oxidation, pyruvate => acetyl-CoA (M00307)
